7-cyano-7-deazaguanine biosynthesis in Spirosoma taeanense

Class: Purine metabolism. Proteins placed by automatic annotation (unreviewed entries).

Member: 6-carboxytetrahydropterin synthase (EC 4.1.2.50). Genes: HNV11_13140 (A0A6M5YAL4), HNV11_18915 (A0A6M5YDC0)
  7,8-dihydroneopterin 3'-triphosphate + H2O = 6-carboxy-5,6,7,8-tetrahydropterin + triphosphate + acetaldehyde + 2 H(+) [RHEA:27966]
Member: 7-carboxy-7-deazaguanine synthase (EC 4.3.99.3). Genes: queE (HNV11_13875, A0A6M5Y7R8)
  6-carboxy-5,6,7,8-tetrahydropterin + H(+) = 7-carboxy-7-carbaguanine + NH4(+) [RHEA:27974]
